A KEGG organism pathway
Organism: Acinetobacter portensis (Prokaryotes > Bacteria > other Gammaproteobacteria > Acinetobacter)
Genes are placed on KEGG's reference pathway by orthology. The organism may not use every step.

Reaction sequence 1 (genes listed for only part of it):
Step 1: D-Glyceraldehyde 3-phosphate + Pyruvate <=> 1-Deoxy-D-xylulose 5-phosphate. Pyruvate + D-Glyceraldehyde 3-phosphate <=> 1-Deoxy-D-xylulose 5-phosphate + CO2 (R05636, EC 2.2.1.7). Catalysed by 1-deoxy-D-xylulose-5-phosphate synthase: dxs (MZO21_01525).
Step 2: 1-Deoxy-D-xylulose 5-phosphate => 2-C-Methyl-D-erythritol 4-phosphate. 2-C-Methyl-D-erythritol 4-phosphate + NADP+ <=> 1-Deoxy-D-xylulose 5-phosphate + NADPH + H+ (R05688, EC 1.1.1.267). Catalysed by 1-deoxy-D-xylulose-5-phosphate reductoisomerase: ispC (MZO21_07225).
Step 3: 2-C-Methyl-D-erythritol 4-phosphate => 4-(Cytidine 5'-diphospho)-2-C-methyl-D-erythritol. 2-C-Methyl-D-erythritol 4-phosphate + CTP <=> 4-(Cytidine 5'-diphospho)-2-C-methyl-D-erythritol + Diphosphate (R05633, EC 2.7.7.60). Catalysed by 2-C-methyl-D-erythritol 4-phosphate cytidylyltransferase: ispD (MZO21_06450).
Step 4: 4-(Cytidine 5'-diphospho)-2-C-methyl-D-erythritol => 2-Phospho-4-(cytidine 5'-diphospho)-2-C-methyl-D-erythritol. 4-(Cytidine 5'-diphospho)-2-C-methyl-D-erythritol + ATP <=> 2-Phospho-4-(cytidine 5'-diphospho)-2-C-methyl-D-erythritol + ADP (R05634, EC 2.7.1.148). Catalysed by 4-diphosphocytidyl-2-C-methyl-D-erythritol kinase: ispE (MZO21_09190).
Step 5: 2-Phospho-4-(cytidine 5'-diphospho)-2-C-methyl-D-erythritol => 2-C-Methyl-D-erythritol 2,4-cyclodiphosphate. 2-Phospho-4-(cytidine 5'-diphospho)-2-C-methyl-D-erythritol <=> 2-C-Methyl-D-erythritol 2,4-cyclodiphosphate + CMP (R05637, EC 4.6.1.12). Catalysed by 2-C-methyl-D-erythritol 2,4-cyclodiphosphate synthase: ispF (MZO21_06425).
Step 6: 2-C-Methyl-D-erythritol 2,4-cyclodiphosphate => 1-Hydroxy-2-methyl-2-butenyl 4-diphosphate. 2-C-Methyl-D-erythritol 2,4-cyclodiphosphate + 2 Reduced ferredoxin <=> 1-Hydroxy-2-methyl-2-butenyl 4-diphosphate + H2O + 2 Oxidized ferredoxin (R08689, EC 1.17.7.1). Catalysed by (E)-4-hydroxy-3-methylbut-2-enyl-diphosphate synthase: ispG (MZO21_02460). Alternatively: 1-Hydroxy-2-methyl-2-butenyl 4-diphosphate + H2O + Oxidized flavodoxin <=> 2-C-Methyl-D-erythritol 2,4-cyclodiphosphate + Reduced flavodoxin (R10859, EC 1.17.7.3). Catalysed by (E)-4-hydroxy-3-methylbut-2-enyl-diphosphate synthase: ispG.
Step 7: 1-Hydroxy-2-methyl-2-butenyl 4-diphosphate => Isopentenyl diphosphate. 1-Hydroxy-2-methyl-2-butenyl 4-diphosphate + 2 Reduced ferredoxin + 2 H+ <=> Isopentenyl diphosphate + 2 Oxidized ferredoxin + H2O (R05884, EC 1.17.7.4). Catalysed by 4-hydroxy-3-methylbut-2-en-1-yl diphosphate reductase: ispH (MZO21_01280).
Step 8: Isopentenyl diphosphate <=> Dimethylallyl diphosphate. Reaction R01123. No gene is listed for this step.

Reaction sequence 2 (genes listed for only part of it):
Step 1: Dimethylallyl diphosphate + Isopentenyl diphosphate => Geranyl diphosphate. Dimethylallyl diphosphate + Isopentenyl diphosphate <=> Diphosphate + Geranyl diphosphate (R01658, EC 2.5.1.1). Catalysed by farnesyl diphosphate synthase: MZO21_03435.
Step 2: Geranyl diphosphate + Isopentenyl diphosphate => trans,trans-Farnesyl diphosphate. Geranyl diphosphate + Isopentenyl diphosphate <=> Diphosphate + trans,trans-Farnesyl diphosphate (R02003, EC 2.5.1.10). Catalysed by farnesyl diphosphate synthase: MZO21_03435.
Step 3: trans,trans-Farnesyl diphosphate + Isopentenyl diphosphate => Geranylgeranyl diphosphate. Reaction R02061. No gene is listed for this step.

Further reactions:
- Acetyl-CoA <=> Acetoacetyl-CoA. 2 Acetyl-CoA <=> CoA + Acetoacetyl-CoA (R00238, EC 2.3.1.9). Catalysed by acetyl-CoA C-acetyltransferase: MZO21_02850, MZO21_05930, MZO21_09860.
- 1-Hydroxy-2-methyl-2-butenyl 4-diphosphate => Dimethylallyl diphosphate. Dimethylallyl diphosphate + 2 Oxidized ferredoxin + H2O <=> 1-Hydroxy-2-methyl-2-butenyl 4-diphosphate + 2 Reduced ferredoxin + 2 H+ (R08210, EC 1.17.7.4). Catalysed by 4-hydroxy-3-methylbut-2-en-1-yl diphosphate reductase: ispH.
- trans,trans-Farnesyl diphosphate => di-trans,poly-cis-Undecaprenyl diphosphate. trans,trans-Farnesyl diphosphate + 8 Isopentenyl diphosphate <=> di-trans,poly-cis-Undecaprenyl diphosphate + 8 Diphosphate (R06447, EC 2.5.1.31). Catalysed by undecaprenyl diphosphate synthase: uppS (MZO21_07235).
- trans,trans-Farnesyl diphosphate => all-trans-Octaprenyl diphosphate. trans,trans-Farnesyl diphosphate + 5 Isopentenyl diphosphate <=> all-trans-Octaprenyl diphosphate + 5 Diphosphate (R09248, EC 2.5.1.90). Catalysed by octaprenyl-diphosphate synthase: MZO21_09355.

Compounds on the reference map, across all species:
Pyruvate; Acetyl-CoA; D-Glyceraldehyde 3-phosphate; Isopentenyl diphosphate; Dimethylallyl diphosphate; Acetoacetyl-CoA; Geranyl diphosphate; Geranylgeranyl diphosphate; (S)-3-Hydroxy-3-methylglutaryl-CoA; (R)-Mevalonate; trans,trans-Farnesyl diphosphate; (R)-5-Phosphomevalonate; (2E,6E)-Farnesol; (R)-5-Diphosphomevalonate; all-trans-Hexaprenyl diphosphate; cis-1,4-Polyisoprene; 2-trans,6-trans-Farnesal; all-trans-Nonaprenyl diphosphate; all-trans-Octaprenyl diphosphate; all-trans-Heptaprenyl diphosphate; Protein C-terminal S-farnesyl-L-cysteine; di-trans,poly-cis-Undecaprenyl diphosphate; Protein C-terminal S-farnesyl-L-cysteine methyl ester; Phytyl diphosphate; ditrans,polycis-Polyprenyl diphosphate; Polyprenol; 2-C-Methyl-D-erythritol 4-phosphate; 4-(Cytidine 5'-diphospho)-2-C-methyl-D-erythritol; 2-Phospho-4-(cytidine 5'-diphospho)-2-C-methyl-D-erythritol; 1-Deoxy-D-xylulose 5-phosphate; 2-C-Methyl-D-erythritol 2,4-cyclodiphosphate; 1-Hydroxy-2-methyl-2-butenyl 4-diphosphate; Isoprene; 2-cis,6-trans-Farnesyl diphosphate; all-trans-Decaprenyl diphosphate; trans,octacis-Decaprenyl diphosphate; Farnesylcysteine; 2-cis,6-cis-Farnesyl diphosphate; tritrans,heptacis-Undecaprenyl diphosphate; trans,polycis-Polyprenyl diphosphate; S-Farnesyl protein; trans,trans-Farnesyl phosphate; Isopentenyl phosphate; (R)-Mevalonate 3-phosphate; (R)-Mevalonate 3,5-bisphosphate; trans-Anhydromevalonate 5-phosphate

The pathway described above: Terpenoid backbone biosynthesis - Acinetobacter portensis
KEGG pathway apot00900
Class: Metabolism > Metabolism of terpenoids and polyketides

Terpenoids, also known as isoprenoids, are a large class of natural products consisting of isoprene (C5) units. There are two biosynthetic pathways, the mevalonate pathway and the non-mevalonate pathway or the MEP/DOXP pathway, for the terpenoid building blocks: isopentenyl diphosphate (IPP) and dimethylallyl diphosphate (DMAPP). The action of prenyltransferases then generates higher-order building blocks: geranyl diphosphate (GPP), farsenyl diphosphate (FPP), and geranylgeranyl diphosphate (GGPP), which are the precursors of monoterpenoids (C10), sesquiterpenoids (C15), and diterpenoids (C20), respectively. Condensation of these building blocks gives rise to the precursors of sterols (C30) and carotenoids (C40). The MEP/DOXP pathway is absent in higher animals and fungi, but in green plants the MEP/DOXP and mevalonate pathways co-exist in separate cellular compartments. The MEP/DOXP pathway, operating in the plastids, is responsible for the formation of essential oil monoterpenes and linalyl acetate, some sesquiterpenes, diterpenes, and carotenoids and phytol. The mevalonate pathway, operating in the cytosol, gives rise to triterpenes, sterols, and most sesquiterpenes.

Related pathways:
- Glycolysis / Gluconeogenesis; Ubiquinone and other terpenoid-quinone biosynthesis; Cysteine and methionine metabolism
